# Valine, leucine and isoleucine degradation - Bifidobacterium lemurum
KEGG pathway blem00280
Organism: Bifidobacterium lemurum (Prokaryotes > Bacteria > Actinomycetota > Bifidobacterium)
Projected from a reference pathway through KEGG orthologs, so not all of it need apply to this organism.
Class: Metabolism > Amino acid metabolism

Reactions:
- L-Leucine <=> 4-Methyl-2-oxopentanoate. L-Leucine + 2-Oxoglutarate <=> 4-Methyl-2-oxopentanoate + L-Glutamate (R01090, EC 2.6.1.42). Catalysed by branched-chain amino acid aminotransferase: BL8807_10120.
- Enzyme N6-(dihydrolipoyl)lysine => Enzyme N6-(lipoyl)lysine. Enzyme N6-(dihydrolipoyl)lysine + NAD+ <=> Enzyme N6-(lipoyl)lysine + NADH + H+ (R07618, EC 1.8.1.4). Catalysed by dihydrolipoyl dehydrogenase: lpdA (BL8807_07880).
- Propanoyl-CoA => (S)-Methylmalonyl-CoA. ATP + Propanoyl-CoA + HCO3- <=> ADP + Orthophosphate + (S)-Methylmalonyl-CoA (R01859, EC 6.4.1.3). Catalysed by propionyl-CoA carboxylase beta subunit: BL8807_02555; acetyl-CoA/propionyl-CoA/long-chain acyl-CoA carboxylase, biotin carboxylase, biotin carboxyl carrier protein: BL8807_02560.
- (S)-Methylmalonate semialdehyde => Methylmalonate. (S)-Methylmalonate semialdehyde + NAD+ + H2O <=> Methylmalonate + NADH + H+ (R03869, EC 1.2.1.3). Catalysed by aldehyde dehydrogenase (NAD+): BL8807_07295.
- L-Valine <=> 3-Methyl-2-oxobutanoic acid. L-Valine + 2-Oxoglutarate <=> 3-Methyl-2-oxobutanoic acid + L-Glutamate (R01214, EC 2.6.1.42). Catalysed by branched-chain amino acid aminotransferase: BL8807_10120.
- L-Isoleucine <=> (S)-3-Methyl-2-oxopentanoic acid. L-Isoleucine + 2-Oxoglutarate <=> (S)-3-Methyl-2-oxopentanoic acid + L-Glutamate (R02199, EC 2.6.1.42). Catalysed by branched-chain amino acid aminotransferase: BL8807_10120.
